# Phenylalanine, tyrosine and tryptophan biosynthesis - Desulfurella acetivorans
KEGG pathway dav00400
Organism: Desulfurella acetivorans (Prokaryotes > Bacteria > Campylobacterota > Desulfurella)
Derived from the reference map by orthology, which does not show that the pathway is active here.
Class: Metabolism > Amino acid metabolism

Tryptophan biosynthesis, chorismate => tryptophan (module M00023, complete in this genome)
(1) Chorismate => Anthranilate. Chorismate + Ammonia <=> Anthranilate + Pyruvate + H2O (R00985, EC 4.1.3.27). Catalysed by anthranilate synthase component I: DESACE_08115; anthranilate synthase component II: DESACE_08110. Alternatively: Chorismate + L-Glutamine <=> Anthranilate + Pyruvate + L-Glutamate (R00986, EC 4.1.3.27). Catalysed by anthranilate synthase component I: DESACE_08115; anthranilate synthase component II: DESACE_08110.
(2) Anthranilate <=> N-(5-Phospho-D-ribosyl)anthranilate. N-(5-Phospho-D-ribosyl)anthranilate + Diphosphate <=> Anthranilate + 5-Phospho-alpha-D-ribose 1-diphosphate (R01073, EC 2.4.2.18). Catalysed by anthranilate phosphoribosyltransferase: DESACE_08105.
(3) N-(5-Phospho-D-ribosyl)anthranilate <=> 1-(2-Carboxyphenylamino)-1-deoxy-D-ribulose 5-phosphate (R03509, EC 5.3.1.24). Catalysed by phosphoribosylanthranilate isomerase: DESACE_08095.
(4) 1-(2-Carboxyphenylamino)-1-deoxy-D-ribulose 5-phosphate <=> Indoleglycerol phosphate. 1-(2-Carboxyphenylamino)-1-deoxy-D-ribulose 5-phosphate <=> Indoleglycerol phosphate + CO2 + H2O (R03508, EC 4.1.1.48). Catalysed by indole-3-glycerol phosphate synthase: DESACE_08100, DESACE_03250.
(5) Indoleglycerol phosphate <=> L-Tryptophan. L-Serine + Indoleglycerol phosphate <=> L-Tryptophan + D-Glyceraldehyde 3-phosphate + H2O (R02722, EC 4.2.1.20). Catalysed by tryptophan synthase alpha chain: DESACE_08085; tryptophan synthase beta chain: DESACE_08090; tryptophan synthase beta chain: DESACE_02280.

Shikimate pathway, phosphoenolpyruvate + erythrose-4P => chorismate (module M00022, partly present)
(1) Phosphoenolpyruvate + D-Erythrose 4-phosphate => 2-Dehydro-3-deoxy-D-arabino-heptonate 7-phosphate. Phosphoenolpyruvate + D-Erythrose 4-phosphate + H2O <=> 2-Dehydro-3-deoxy-D-arabino-heptonate 7-phosphate + Orthophosphate (R01826, EC 2.5.1.54). Catalysed by 3-deoxy-7-phosphoheptulonate synthase: DESACE_06435.
(2) 2-Dehydro-3-deoxy-D-arabino-heptonate 7-phosphate => 3-Dehydroquinate. 2-Dehydro-3-deoxy-D-arabino-heptonate 7-phosphate <=> 3-Dehydroquinate + Orthophosphate (R03083, EC 4.2.3.4). Catalysed by 3-dehydroquinate synthase: DESACE_00405.
(3) 3-Dehydroquinate <=> 3-Dehydroshikimate. 3-Dehydroquinate <=> 3-Dehydroshikimate + H2O (R03084, EC 4.2.1.10). Catalysed by 3-dehydroquinate dehydratase II: DESACE_07990.
(4) 3-Dehydroshikimate <=> Shikimate. Reaction R02413. No gene is listed for this step.
(5) Shikimate => Shikimate 3-phosphate. ATP + Shikimate <=> ADP + Shikimate 3-phosphate (R02412, EC 2.7.1.71). Catalysed by shikimate kinase: DESACE_07820.
(6) Shikimate 3-phosphate <=> 5-O-(1-Carboxyvinyl)-3-phosphoshikimate. Phosphoenolpyruvate + Shikimate 3-phosphate <=> Orthophosphate + 5-O-(1-Carboxyvinyl)-3-phosphoshikimate (R03460, EC 2.5.1.19). Catalysed by 3-phosphoshikimate 1-carboxyvinyltransferase: DESACE_01585.
(7) 5-O-(1-Carboxyvinyl)-3-phosphoshikimate => Chorismate. 5-O-(1-Carboxyvinyl)-3-phosphoshikimate <=> Chorismate + Orthophosphate (R01714, EC 4.2.3.5). Catalysed by chorismate synthase: DESACE_07815.

Tyrosine biosynthesis, chorismate => HPP => tyrosine (module M00025, partly present)
(1) Chorismate <=> Prephenate (R01715, EC 5.4.99.5). Catalysed by chorismate mutase / prephenate dehydratase: DESACE_05845.
(2) Prephenate <=> 3-(4-Hydroxyphenyl)pyruvate. Prephenate + NAD+ <=> 3-(4-Hydroxyphenyl)pyruvate + CO2 + NADH + H+ (R01728, EC 1.3.1.12). Catalysed by prephenate dehydrogenase: DESACE_02505.
(3) 3-(4-Hydroxyphenyl)pyruvate <=> L-Tyrosine. L-Tyrosine + 2-Oxoglutarate <=> 3-(4-Hydroxyphenyl)pyruvate + L-Glutamate (R00734, EC 2.6.1.1, 2.6.1.9). Catalysed by aspartate aminotransferase: DESACE_07585, DESACE_09015; histidinol-phosphate aminotransferase: DESACE_02510.

Further reactions
Prephenate => Phenylpyruvate. Prephenate <=> Phenylpyruvate + H2O + CO2 (R01373, EC 4.2.1.51). Catalysed by chorismate mutase / prephenate dehydratase: DESACE_05845.
Phenylpyruvate <=> L-Phenylalanine. L-Phenylalanine + 2-Oxoglutarate <=> Phenylpyruvate + L-Glutamate (R00694, EC 2.6.1.1, 2.6.1.9). Catalysed by aspartate aminotransferase: DESACE_07585, DESACE_09015; histidinol-phosphate aminotransferase: DESACE_02510.
L-Arogenate => L-Phenylalanine. L-Arogenate <=> L-Phenylalanine + H2O + CO2 (R00691, EC 4.2.1.51). Catalysed by chorismate mutase / prephenate dehydratase: DESACE_05845.
Indoleglycerol phosphate <=> Indole. Indoleglycerol phosphate <=> Indole + D-Glyceraldehyde 3-phosphate (R02340, EC 4.2.1.20). Catalysed by tryptophan synthase alpha chain: DESACE_08085; tryptophan synthase beta chain: DESACE_08090; tryptophan synthase beta chain: DESACE_02280.
Indole => L-Tryptophan. L-Serine + Indole <=> L-Tryptophan + H2O (R00674, EC 4.2.1.20). Catalysed by tryptophan synthase alpha chain: DESACE_08085; tryptophan synthase beta chain: DESACE_08090; tryptophan synthase beta chain: DESACE_02280.

Modules complete in this genome
Tryptophan biosynthesis, chorismate => tryptophan (M00023)
